MapMan bin: RNA biosynthesis > organelle machinery > RNA polymerase activities > plastid-encoded RNA polymerase (PEP) complex > essential co-factor components > component PAP11/MURE
Species: Lupinus albus
Database: MapMan bin assignment (PLAZA 5.0)
Identifier: 15.6.1.2.2.11
Parent bin: RNA biosynthesis > organelle machinery > RNA polymerase activities > plastid-encoded RNA polymerase (PEP) complex > essential co-factor components

Genes assigned to this bin (1):
- Lalb_Chr05g0224711
